Path2Models BMID000000141315: Arginine and proline metabolism
Organism: Trichomonas vaginalis G3
20 reactions and 21 genes.
The model assigns no subsystems; reactions are grouped by the KEGG pathway of their KEGG reaction, so a group may be only a fragment of its pathway. Arrows are two-way because the pipeline did not curate directions.

- H(+) + L-glutamine zwitterion + ADP + phosphate <-> NH4(+) + ATP + L-glutamate in the intracellular. L-Glutamate:ammonia ligase (ADP-forming) (EC 6.3.1.2), encoded by TVAG_415140 or TVAG_134820.
- H2O + NADP(+) + L-glutamate <-> H(+) + NH4(+) + 2-oxoglutarate + NADPH in the intracellular. L-Glutamate:NADP+ oxidoreductase (deaminating) (EC 1.4.1.13, 1.4.1.2, 1.4.1.3, 1.4.1.4), encoded by TVAG_025910 or TVAG_025980 or TVAG_196700 or TVAG_020800 or TVAG_268020 or TVAG_419720 or TVAG_430210 or TVAG_431780.
- 2-oxoglutarate + 4-hydroxy-L-glutamate(1-) <-> L-glutamate + D-4-hydroxy-2-oxoglutarate in the intracellular. L-erythro-4-hydroxyglutamate:2-oxoglutarate aminotransferase (EC 2.6.1.1, 2.6.1.23), encoded by TVAG_020800 or TVAG_268020 or TVAG_419720 or TVAG_430210 or TVAG_431780.
- 4-hydroxy-L-glutamate(1-) + oxaloacetate <-> D-4-hydroxy-2-oxoglutarate + D-aspartate(1-) in the intracellular. D-Aspartate:2-oxoglutarate aminotransferase (EC 2.6.1.21), encoded by TVAG_020800 or TVAG_268020 or TVAG_419720 or TVAG_430210 or TVAG_431780.
- H2O + L-glutamine zwitterion <-> NH4(+) + L-glutamate in the intracellular. L-Glutamine amidohydrolase (EC 1.4.1.13, 1.4.7.1, 3.5.1.2, 3.5.1.38, 4.3.3.6, 6.3.5.4, 6.3.5.5), encoded by TVAG_134820 or TVAG_415140.
- H2O + NAD(+) + L-glutamate <-> H(+) + NADH(2-) + NH4(+) + 2-oxoglutarate in the intracellular. L-glutamate:NAD+ oxidoreductase (deaminating) (EC 1.4.1.2, 1.4.1.3, 1.4.1.4), encoded by TVAG_025910 or TVAG_025980 or TVAG_196700 or TVAG_020800 or TVAG_268020 or TVAG_419720 or TVAG_430210 or TVAG_431780.
- H(+) + H(+) + NADH(2-) + (S)-1-pyrroline-5-carboxylate <-> L-proline + NAD(+) in the intracellular. L-Proline:NAD+ 5-oxidoreductase (EC 1.5.1.2, 1.5.99.8), encoded by TVAG_063510 or TVAG_423640.
- H(+) + H(+) + NADH(2-) + 1-pyrroline-3-hydroxy-5-carboxylate <-> NAD(+) + trans-4-hydroxy-L-proline zwitterion in the intracellular. trans-4-Hydroxy-L-proline:NAD+ 5-oxidoreductase (EC 1.5.1.12, 1.5.1.2), encoded by TVAG_063510 or TVAG_423640.
- H(+) + H(+) + NADPH + 1-pyrroline-3-hydroxy-5-carboxylate <-> NADP(+) + trans-4-hydroxy-L-proline zwitterion in the intracellular. trans-4-Hydroxy-L-proline:NADP+ 5-oxidoreductase (EC 1.5.1.12, 1.5.1.2), encoded by TVAG_063510 or TVAG_423640.
- H(+) + FADH2 + 1-pyrroline-3-hydroxy-5-carboxylate <-> trans-4-hydroxy-L-proline zwitterion + FAD in the intracellular. trans-4-Hydroxy-L-proline:(acceptor) oxidoreductase (EC 1.5.-.-, 1.5.1.12, 1.5.99.8), encoded by TVAG_063510 or TVAG_423640.
- 2 H(+) + (S)-1-pyrroline-5-carboxylate + NADPH <-> L-proline + NADP(+) in the intracellular. L-Proline:NADP+ 5-oxidoreductase (EC 1.5.1.2), encoded by TVAG_063510 or TVAG_423640.
- H2O + 4-ammoniobutanal + NADP(+) <-> 2 H(+) + 4-aminobutanoate + NADPH in the intracellular. 4-Aminobutyraldehyde:NAD+ oxidoreductase (EC 1.2.1.3), encoded by TVAG_346790.
- H2O + 4-ammoniobutanal + NAD(+) <-> 2 H(+) + NADH(2-) + 4-aminobutanoate in the intracellular. 4-aminobutanal:NAD+ 1-oxidoreductase (EC 1.2.1.-, 1.2.1.19, 1.2.1.3), encoded by TVAG_346790.
- 2 H(+) + NADH(2-) + 4-acetamidobutanoate <-> 4-acetamidobutanal + H2O + NAD(+) in the intracellular. N4-Acetylaminobutanal:NAD+ oxidoreductase (EC 1.2.1.3), encoded by TVAG_346790.
- L-ornithinium(1+) <-> L-proline + NH4(+) in the intracellular. L-ornithine ammonia-lyase (cyclizing; L-proline-forming) (EC 4.3.1.12), encoded by TVAG_419590.
- 2 H(+) + carbamoyl phosphate(2-) + ADP <-> CO(2) + NH4(+) + ATP in the intracellular. ATP:carbamate phosphotransferase (EC 2.7.2.2), encoded by TVAG_261970.
- H(+) + L-ornithinium(1+) <-> putrescine + CO(2) in the intracellular. L-ornithine carboxy-lyase (putrescine-forming) (EC 4.1.1.17), encoded by TVAG_257110 or TVAG_258030 or TVAG_351660.
- H(+) + AH2 + (S)-1-pyrroline-5-carboxylate <-> L-proline + an oxidized electron acceptor in the intracellular. L-proline:(acceptor) oxidoreductase (EC 1.5.99.8), encoded by TVAG_063510 or TVAG_423640.
- H(+) + L-citrulline zwitterion + phosphate <-> L-ornithinium(1+) + carbamoyl phosphate(2-) in the intracellular. Carbamoyl-phosphate:L-ornithine carbamoyltransferase (EC 2.1.3.3), encoded by TVAG_368740.
- H2O + L-argininium(1+) <-> L-ornithinium(1+) + urea in the intracellular. L-Arginine amidinohydrolase (EC 3.5.3.1), encoded by TVAG_025140 or TVAG_126050.

Genes: TVAG_261970, TVAG_025910, TVAG_025980, TVAG_196700, TVAG_020800, TVAG_268020, TVAG_419720, TVAG_430210, TVAG_431780, TVAG_415140, TVAG_134820, TVAG_368740, TVAG_025140, TVAG_126050, TVAG_063510, TVAG_423640, TVAG_257110, TVAG_258030, TVAG_351660, TVAG_346790, TVAG_419590